One subsystem of Path2Models BMID000000141043, a genome-scale metabolic model of Pantoea vagans (strain C9-1): 2 reactions and 1 gene.
The model assigns no subsystems; reactions are grouped by the KEGG pathway of their KEGG reaction, so a group may be only a fragment of its pathway. Arrows are two-way because the pipeline did not curate directions.

reaction | equation | compartment | EC | gene rule | PMID
UDP-galactose:beta-D-glucosyl-(1<->1)-ceramide beta-1,4-galactosyltransferase | H(+) + UDP + lactosyl-N-acylsphingosine <=> beta-D-glucosyl-(1<->1)-ceramide + UDP-alpha-D-galactose | intracellular | 2.4.1.274, 2.4.1.275 | Pvag_0310 | -
R06099 | H2O + lactosyl-N-acylsphingosine <=> beta-D-glucosyl-(1<->1)-ceramide + D-galactopyranose | intracellular | 3.2.1.23 | Pvag_0310 | -

Subsystem: Sphingolipid metabolism